Folate biosynthesis in Latilactobacillus sakei CBA3614

Genome GCF_009676365.1 (Bacilli); 5 of 9 orthologous groups present.

- NIF3, GTP cyclohydrolase II (COG0327; EC 3.5.4.16): GJ664_RS08405 (WP_016265052.1, 377 aa)
  GTP + H2O = 7,8-dihydroneopterin 3'-triphosphate + formate + H(+)
- FolB, Dihydroneopterin aldolase (COG1539; EC 4.1.2.25): GJ664_RS09480 (WP_016265242.1, 116 aa)
  7,8-dihydroneopterin = 6-hydroxymethyl-7,8-dihydropterin + glycolaldehyde
- FolP, Dihydropteroate synthase (COG0294; EC 2.5.1.15): GJ664_RS09460 (WP_016265238.1, 361 aa)
  (7,8-dihydropterin-6-yl)methyl diphosphate + 4-aminobenzoate = 7,8-dihydropteroate + diphosphate
- FolC, Folylpolyglutamate synthase/Dihydrofolate synthase (COG0285; EC 6.3.2.12;EC 6.3.2.17): GJ664_RS08225 (WP_016265025.1, 434 aa), GJ664_RS09465 (WP_016265239.1, 435 aa)
  7,8-dihydropteroate + L-glutamate + ATP = 7,8-dihydrofolate + ADP + phosphate + H(+); (6S)-5,6,7,8-tetrahydrofolyl-(gamma-L-Glu)(n) + L-glutamate + ATP = (6S)-5,6,7,8-tetrahydrofolyl-(gamma-L-Glu)(n+1) + ADP + phosphate + H(+)
- FolA, Dihydrofolate reductase (COG0262; EC 1.5.1.3): GJ664_RS02580 (WP_011375356.1, 179 aa), GJ664_RS08980 (WP_035145821.1, 166 aa)
  (6S)-5,6,7,8-tetrahydrofolate + NADP(+) = 7,8-dihydrofolate + NADPH + H(+)
Not found in this genome: FolE (COG0302), FolE2 (COG1469), PhoA (COG1785), FolK (COG0801)
